Pathway: Proteasome - Arthrobacter gengyunqii
KEGG pathway ageg03050
Organism: Arthrobacter gengyunqii (Prokaryotes > Bacteria > Actinomycetota > Arthrobacter)
Projected from a reference pathway through KEGG orthologs, so not all of it need apply to this organism.
Class: Genetic Information Processing > Folding, sorting and degradation

Genes:
* arc (MUG94_08740): proteasome ATPase [K13527]
* prcA (MUG94_08720): proteasome subunit alpha [K03432; EC 3.4.25.1]
* prcB (MUG94_08725): proteasome subunit beta [K03433; EC 3.4.25.1]
